# Protein biosynthesis > translation initiation > Pre-Initiation Complex (PIC) module > eIF2 Met-tRNA binding factor activity > eIF2-GDP recycling complex (eIF2B) > component eIF2B-alpha

Organism: Pisum sativum
Source: MapMan bin assignment (PLAZA 5.0)

Genes assigned to this bin (1):
- Psat4g165760

Identifier: 17.4.1.2.3.1
Parent bin: Protein biosynthesis > translation initiation > Pre-Initiation Complex (PIC) module > eIF2 Met-tRNA binding factor activity > eIF2-GDP recycling complex (eIF2B)
